A KEGG organism pathway
Organism: Porcisia hertigi (Eukaryotes > Protists > Euglenozoa > Kinetoplasts)
Projected from a reference pathway through KEGG orthologs, so not all of it need apply to this organism.

Reactions
- 3-Methoxy-4-hydroxy-5-polyprenylbenzoate => 2-Polyprenyl-6-methoxyphenol. 3-Methoxy-4-hydroxy-5-polyprenylbenzoate <=> 2-Polyprenyl-6-methoxyphenol + CO2 (R08772, EC 4.1.1.130). Catalysed by 4-hydroxy-3-methoxy-5-polyprenylbenzoate decarboxylase: JKF63_06904 (94292928).
- 2-Methoxy-6-all-trans-polyprenyl-1,4-benzoquinol => 5-Methoxy-2-methyl-3-(all-trans-polyprenyl)benzene-1,4-diol. S-Adenosyl-L-methionine + 2-Methoxy-6-all-trans-polyprenyl-1,4-benzoquinol <=> S-Adenosyl-L-homocysteine + 5-Methoxy-2-methyl-3-(all-trans-polyprenyl)benzene-1,4-diol (R09737, EC 2.1.1.201). Catalysed by 2-methoxy-6-polyprenyl-1,4-benzoquinol methylase: JKF63_00813 (94286939).
- 2-Polyprenyl-3-methyl-6-methoxy-1,4-benzoquinone => 2-Polyprenyl-3-methyl-5-hydroxy-6-methoxy-1,4-benzoquinone. 2-Polyprenyl-3-methyl-6-methoxy-1,4-benzoquinone + NADH + Oxygen <=> 2-Polyprenyl-3-methyl-5-hydroxy-6-methoxy-1,4-benzoquinone + NAD+ + H2O (R13408, EC 1.14.13.253). Catalysed by 3-demethoxyubiquinone 3-hydroxylase (NADH): JKF63_00439 (94286567).
- Vitamin K1 epoxide => Phylloquinone. Phylloquinone + Oxidized dithiothreitol + H2O <=> Vitamin K1 epoxide + Dithiothreitol (R03511, EC 1.17.4.4). Catalysed by vitamin-K-epoxide reductase (warfarin-sensitive): JKF63_03398 (94289478).
- 2,3-Epoxymenaquinone => Menaquinone. 2,3-Epoxymenaquinone + Dithiothreitol <=> Menaquinone + Oxidized dithiothreitol + H2O (R09992, EC 1.17.4.4). Catalysed by vitamin-K-epoxide reductase (warfarin-sensitive): JKF63_03398.
- L-Tyrosine => 3-(4-Hydroxyphenyl)pyruvate. L-Tyrosine + 2-Oxoglutarate <=> 3-(4-Hydroxyphenyl)pyruvate + L-Glutamate (R00734, EC 2.6.1.5). Catalysed by tyrosine aminotransferase: JKF63_00230 (94286359), JKF63_00232 (94286361), JKF63_00233 (94286362).
- 2-Polyprenyl-6-methoxy-1,4-benzoquinone + S-Adenosyl-L-methionine <=> 2-Polyprenyl-3-methyl-6-methoxy-1,4-benzoquinone + S-Adenosyl-L-homocysteine (R08774). Catalysed by 2-methoxy-6-polyprenyl-1,4-benzoquinol methylase: JKF63_00813.

The pathway described above: Ubiquinone and other terpenoid-quinone biosynthesis - Porcisia hertigi
KEGG pathway phet00130
Class: Metabolism > Metabolism of cofactors and vitamins

Ubiquinone (UQ), also called coenzyme Q, and plastoquinone (PQ) are electron carriers in oxidative phosphorylation and photosynthesis, respectively. The quinoid nucleus of ubiquinone is derived from the shikimate pathway; 4-hydroxybenzoate is directly formed from chorismate in bacteria, while it can be formed from either chorismate or tyrosine in yeast. The following biosynthesis of terpenoid moiety involves reactions of prenylation, decarboxylation, and three hydroxylations alternating with three methylations. The order of these reactions are somewhat different between bacteria and yeast. Phylloquinone (vitamin K1), menaquinone (vitamin K2), and tocopherol (vitamin E) are fat-soluble vitamins. Phylloquinone is a compound present in all photosynthetic plants serving as a cofactor for photosystem I-mediated electron transport. Menaquinone is an obligatory component of the electron-transfer pathway in bacteria.
